Organism: Brassica oleracea
Source: MapMan bin assignment (PLAZA 5.0)

Genes assigned to this bin (91):
BolC1t00845H, BolC1t01293H, BolC1t02396H, BolC1t03101H, BolC1t03106H, BolC1t04564H, BolC1t05884H, BolC2t06577H, BolC2t08533H, BolC2t08806H, BolC2t09864H, BolC2t09868H, BolC2t09869H, BolC2t11525H, BolC2t11526H, BolC2t11659H, BolC3t14824H, BolC3t15112H, BolC3t16128H, BolC3t16132H, BolC3t16133H, BolC3t17232H, BolC3t18405H, BolC3t19288H, BolC3t20460H,
BolC3t21179H, BolC3t21180H, BolC3t21182H, BolC4t21876H, BolC4t21877H, BolC4t22424H, BolC4t22648H, BolC4t25213H, BolC4t26276H, BolC4t26280H, BolC4t26281H, BolC4t26283H, BolC4t26596H, BolC4t26597H, BolC4t26598H, BolC4t26601H, BolC4t28096H, BolC4t28097H, BolC4t28237H, BolC4t28371H, BolC5t28871H, BolC5t29497H, BolC5t30784H, BolC5t31258H, BolC5t31260H,
BolC6t35223H, BolC6t35469H, BolC6t37097H, BolC6t37098H, BolC6t37535H, BolC6t38381H, BolC6t38738H, BolC6t39483H, BolC6t39989H, BolC7t40965H, BolC7t42355H, BolC7t42356H, BolC7t42722H, BolC7t43079H, BolC7t43133H, BolC7t43654H, BolC7t44239H, BolC7t44240H, BolC7t44377H, BolC7t45332H, BolC7t46248H, BolC8t47560H, BolC8t47596H, BolC8t48383H, BolC8t48736H,
BolC8t50806H, BolC8t52485H, BolC8t52858H, BolC9t53044H, BolC9t53305H, BolC9t53371H, BolC9t53909H, BolC9t55119H, BolC9t55530H, BolC9t55531H, BolC9t55643H, BolC9t55644H, BolC9t56654H, BolC9t56655H, BolC9t59189H, BolC9t59662H

MapMan bin: Solute transport > carrier-mediated transport > DMT superfamily > solute transporter (UmamiT)
Identifier: 24.2.1.5
Parent bin: Solute transport > carrier-mediated transport > DMT superfamily
